Malonyl-CoA biosynthesis in Dictyobacter aurantiacus

Class: Lipid metabolism. Proteins placed by automatic annotation (unreviewed entries).

Sub-pathway: malonyl-CoA from acetyl-CoA
Step 1 of 1: biotin carboxylase (EC 6.3.4.14). Genes: accC_2 (KDAU_19890, A0A401ZCN8)
  N(6)-biotinyl-L-lysyl-[protein] + hydrogencarbonate + ATP = N(6)-carboxybiotinyl-L-lysyl-[protein] + ADP + phosphate + H(+) [RHEA:13501]
Step 1 of 1: acetyl-CoA carboxytransferase (EC 2.1.3.15). Genes: accD (KDAU_06510, A0A401Z8Z6), accA_1 (KDAU_06520, A0A401Z919), accA_2 (KDAU_44920, A0A401ZJY2)
  N(6)-carboxybiotinyl-L-lysyl-[protein] + acetyl-CoA = N(6)-biotinyl-L-lysyl-[protein] + malonyl-CoA [RHEA:54728]
